N-acetylmuramate degradation in [Pantoea] beijingensis

Class: Amino-sugar metabolism. Proteins placed by automatic annotation (unreviewed entries).

Member: N-acetylmuramic acid 6-phosphate etherase (EC 4.2.1.126). Genes: murQ (ED28_04575, A0A443IG71)
  N-acetyl-D-muramate 6-phosphate + H2O = N-acetyl-D-glucosamine 6-phosphate + (R)-lactate [RHEA:26410]
